# Novobiocin biosynthesis - Thiomonas intermedia
KEGG pathway tin00401
Organism: Thiomonas intermedia (Prokaryotes > Bacteria > Betaproteobacteria > Thiomonas)
Derived from the reference map by orthology, which does not show that the pathway is active here.
Class: Metabolism > Biosynthesis of other secondary metabolites

## Reactions
* L-Tyrosine <=> 3-(4-Hydroxyphenyl)pyruvate. L-Tyrosine + 2-Oxoglutarate <=> 3-(4-Hydroxyphenyl)pyruvate + L-Glutamate (R00734, EC 2.6.1.57, 2.6.1.9). Catalysed by histidinol-phosphate aminotransferase: Tint_0863, Tint_1869; aromatic-amino-acid transaminase: Tint_1849.
* Prephenate => 3-(4-Hydroxyphenyl)pyruvate. Prephenate + NAD+ <=> 3-(4-Hydroxyphenyl)pyruvate + CO2 + NADH + H+ (R01728, EC 1.3.1.12). Catalysed by prephenate dehydrogenase: Tint_1868.
